L-isoleucine biosynthesis in Blastochloris viridis

Class: Amino-acid biosynthesis. Proteins placed by automatic annotation (unreviewed entries).

Sub-pathway: 2-oxobutanoate from pyruvate
Step 1 of 3: (R)-citramalate synthase (EC 2.3.3.21). Genes: leuA_1 (BVIRIDIS_02470, A0A0H5BCV2)
  pyruvate + acetyl-CoA + H2O = (3R)-citramalate + CoA + H(+) [RHEA:19045]

Sub-pathway: L-isoleucine from 2-oxobutanoate
Step 1 of 4: acetolactate synthase (EC 2.2.1.6). Genes: ilvH (BVIRIDIS_24570, A0A0H5BDU8), ilvI (BVIRIDIS_24580, A0A0H5BPG7)
  2 pyruvate + H(+) = (2S)-2-acetolactate + CO2 [RHEA:25249]
Step 2 of 4: ketol-acid reductoisomerase (NADP(+)) (EC 1.1.1.86); ketol-acid reductoisomerase [NAD(P)(+)] (EC 1.1.1.383). Genes: ilvC (BVIRIDIS_24560, A0A0H5BAP6)
  (2R)-2,3-dihydroxy-3-methylbutanoate + NADP(+) = (2S)-2-acetolactate + NADPH + H(+) [RHEA:22068]
  (2R,3R)-2,3-dihydroxy-3-methylpentanoate + NADP(+) = (S)-2-ethyl-2-hydroxy-3-oxobutanoate + NADPH + H(+) [RHEA:13493]
Step 3 of 4: dihydroxy-acid dehydratase (EC 4.2.1.9). Genes: ilvD (BVIRIDIS_01790, A0A0H5BAS8)
  (2R)-2,3-dihydroxy-3-methylbutanoate = 3-methyl-2-oxobutanoate + H2O [RHEA:24809]
  (2R,3R)-2,3-dihydroxy-3-methylpentanoate = (S)-3-methyl-2-oxopentanoate + H2O [RHEA:27694]
Step 4 of 4: branched-chain-amino-acid transaminase (EC 2.6.1.42). Genes: ilvE (BVIRIDIS_18990, A0A0H5BC64)
  L-isoleucine + 2-oxoglutarate = (S)-3-methyl-2-oxopentanoate + L-glutamate [RHEA:24801]
  L-valine + 2-oxoglutarate = 3-methyl-2-oxobutanoate + L-glutamate [RHEA:24813]
  L-leucine + 2-oxoglutarate = 4-methyl-2-oxopentanoate + L-glutamate [RHEA:18321]
